# Megf10
Organism: Mus musculus (translated from human by orthology)
Identifier: Q6DIB5
Protein name: Multiple epidermal growth factor-like domains protein 10

Regulation collected from pathway and interaction resources:
- Src (Proto-oncogene tyrosine-protein kinase Src) activates Megf10 [PhosphoSite, SIGNOR, iPTMnet; PMID 23954233, 28498977]
- Abca1 (Phospholipid-transporting ATPase ABCA1) activates Megf10 [SIGNOR; PMID 17205124]
- Taok2 (Serine/threonine-protein kinase TAO2) acts on Megf10 [HPRD, PhosphoPoint; PMID 12421765]
- Ar (Androgen receptor) regulates transcription of Megf10 [HTRIdb; PMID 20610535]
- Phosphorylation at Tyr1030 by Src [PhosphoSite]
- Binding partners, no direction known: Ap2m1 [BioGRID, HPRD, SPIKE; PMID 17643423, 12421765, 17145710]; Bahd1 [HPRD, SPIKE; PMID 12421765, 17145710]; Cul7 [HPRD, SPIKE; PMID 12421765, 17145710]; Dhx16 [HPRD, SPIKE; PMID 12421765, 17145710]; Grb10 [HPRD, SPIKE; PMID 12421765, 17145710]; Hdac4 [HPRD, SPIKE; PMID 12421765, 17145710]; Itsn2 [HPRD, SPIKE; PMID 12421765, 17145710]; Ranbp10 [HPRD, SPIKE; PMID 12421765, 17145710]; Scaper [HPRD, SPIKE; PMID 12421765, 17145710]; Shtn1 [HPRD, SPIKE; PMID 12421765, 17145710]; Snrnp200 [HPRD, SPIKE; PMID 12421765, 17145710]; Tmem132a [HPRD, SPIKE; PMID 12421765, 17145710]; Znfx1 [HPRD, SPIKE; PMID 12421765, 17145710]